# Cysteine and methionine metabolism - Pseudodesulfovibrio mercurii
KEGG pathway ddn00270
Organism: Pseudodesulfovibrio mercurii (Prokaryotes > Bacteria > Thermodesulfobacteriota > Pseudodesulfovibrio)
Derived from the reference map by orthology, which does not show that the pathway is active here.
Only part of this genome's gene assignments is listed here.
Class: Metabolism > Amino acid metabolism

[Cysteine biosynthesis, serine => cysteine (module M00021, complete in this genome)]
1. L-Serine <=> O-Acetyl-L-serine. L-Serine + Acetyl-CoA <=> O-Acetyl-L-serine + CoA (R00586, EC 2.3.1.30). Catalysed by serine O-acetyltransferase: DND132_0390.
2. O-Acetyl-L-serine + Hydrogen sulfide => L-Cysteine. O-Acetyl-L-serine + Hydrogen sulfide <=> L-Cysteine + Acetate (R00897, EC 2.5.1.47). Catalysed by cysteine synthase: DND132_0391, DND132_1351.

[Methionine biosynthesis, aspartate => homoserine => methionine (module M00017, partly present)]
1. L-Aspartate => 4-Phospho-L-aspartate. ATP + L-Aspartate <=> ADP + 4-Phospho-L-aspartate (R00480, EC 2.7.2.4). Catalysed by aspartate kinase: DND132_0353.
2. 4-Phospho-L-aspartate => L-Aspartate 4-semialdehyde. L-Aspartate 4-semialdehyde + Orthophosphate + NADP+ <=> 4-Phospho-L-aspartate + NADPH + H+ (R02291, EC 1.2.1.11). Catalysed by aspartate-semialdehyde dehydrogenase: DND132_0715.
3. L-Aspartate 4-semialdehyde <=> L-Homoserine. L-Homoserine + NAD+ <=> L-Aspartate 4-semialdehyde + NADH + H+ (R01773, EC 1.1.1.3). Catalysed by homoserine dehydrogenase: DND132_0582. Alternatively: L-Homoserine + NADP+ <=> L-Aspartate 4-semialdehyde + NADPH + H+ (R01775, EC 1.1.1.3). Catalysed by homoserine dehydrogenase: DND132_0582.
4. L-Homoserine <=> O-Succinyl-L-homoserine. Succinyl-CoA + L-Homoserine <=> CoA + O-Succinyl-L-homoserine (R01777, EC 2.3.1.46). Catalysed by homoserine O-acetyltransferase/O-succinyltransferase: DND132_2501.
5. O-Succinyl-L-homoserine => L-Cystathionine. O-Succinyl-L-homoserine + L-Cysteine <=> L-Cystathionine + Succinate (R03260, EC 2.5.1.48). Catalysed by cystathionine gamma-synthase: DND132_2141.
6. From the product of step 3: L-Homoserine => O-Phospho-L-homoserine. Reaction R01771.
7. O-Phospho-L-homoserine => L-Cystathionine. Reaction R13363.
8. L-Cystathionine => L-Homocysteine. Reaction R01286.
9. L-Homocysteine => L-Methionine. 5-Methyltetrahydrofolate + L-Homocysteine <=> Tetrahydrofolate + L-Methionine (R00946, EC 2.1.1.13). Catalysed by 5-methyltetrahydrofolate--homocysteine methyltransferase: DND132_2001.

[Methionine degradation (module M00035, partly present)]
1. L-Methionine => S-Adenosyl-L-methionine. Orthophosphate + Diphosphate + S-Adenosyl-L-methionine <=> ATP + L-Methionine + H2O (R00177, EC 2.5.1.6). Catalysed by S-adenosylmethionine synthetase: DND132_3207.
2. S-Adenosyl-L-methionine => S-Adenosyl-L-homocysteine. Reaction R04858.
3. S-Adenosyl-L-homocysteine => L-Homocysteine. S-Adenosyl-L-homocysteine + H2O <=> Adenosine + L-Homocysteine (R00192, EC 3.13.2.1). Catalysed by adenosylhomocysteinase: DND132_1480.
4. L-Serine + L-Homocysteine => L-Cystathionine. Reaction R01290.

[Further reactions]
S-Adenosyl-L-methionine => S-Adenosylmethioninamine. S-Adenosyl-L-methionine + H+ <=> S-Adenosylmethioninamine + CO2 (R00178, EC 4.1.1.50). Catalysed by S-adenosylmethionine decarboxylase: DND132_2532.
S-Adenosylmethioninamine => 5'-Methylthioadenosine. S-Adenosylmethioninamine + Putrescine <=> 5'-Methylthioadenosine + Spermidine (R01920, EC 2.5.1.16). Catalysed by spermidine synthase: DND132_2533.
5'-Methylthioadenosine => S-Methyl-5-thio-D-ribose 1-phosphate. 5'-Methylthioadenosine + Orthophosphate <=> Adenine + S-Methyl-5-thio-D-ribose 1-phosphate (R01402, EC 2.4.2.28). Catalysed by 5'-methylthioadenosine phosphorylase: DND132_0515; purine-nucleoside/S-methyl-5'-thioadenosine phosphorylase / adenosine deaminase: DND132_1926.
S-Methyl-5-thio-D-ribose 1-phosphate <=> S-Methyl-5-thio-D-ribulose 1-phosphate (R04420, EC 5.3.1.23). Catalysed by methylthioribose-1-phosphate isomerase: DND132_0068.
Methanethiol => L-Methionine. O-Acetyl-L-homoserine + Methanethiol <=> L-Methionine + Acetate (R00651, EC 2.5.1.49). Catalysed by O-acetylhomoserine (thiol)-lyase: DND132_0340.
5'-Methylthioadenosine => 5'-S-Methyl-5'-thioinosine. 5'-Methylthioadenosine + H2O <=> 5'-S-Methyl-5'-thioinosine + Ammonia (R09660, EC 3.5.4.31). Catalysed by 5-methylthioadenosine/S-adenosylhomocysteine deaminase: DND132_0516.
L-Aspartate 4-semialdehyde => L-Homocysteine. Hydrogen sulfide + L-Aspartate 4-semialdehyde + 2 Reduced ferredoxin + 2 H+ <=> L-Homocysteine + H2O + 2 Oxidized ferredoxin (R12505, EC 2.8.1.16). Catalysed by L-aspartate semialdehyde sulfurtransferase: DND132_2281; L-aspartate semialdehyde sulfurtransferase ferredoxin: DND132_0384.
S-Inosyl-L-homocysteine => S-Adenosyl-L-homocysteine. S-Adenosyl-L-homocysteine + H2O <=> S-Inosyl-L-homocysteine + Ammonia (R00193, EC 3.5.4.28). Catalysed by 5-methylthioadenosine/S-adenosylhomocysteine deaminase: DND132_0516.
L-Homoserine => O-Acetyl-L-homoserine. Acetyl-CoA + L-Homoserine <=> CoA + O-Acetyl-L-homoserine (R01776, EC 2.3.1.31). Catalysed by homoserine O-acetyltransferase/O-succinyltransferase: DND132_2501.
O-Acetyl-L-homoserine => L-Homocysteine. O-Acetyl-L-homoserine + Hydrogen sulfide <=> L-Homocysteine + Acetate (R01287, EC 2.5.1.49). Catalysed by O-acetylhomoserine (thiol)-lyase: DND132_0340.
O-Acetyl-L-homoserine => L-Homocysteine. O-Acetyl-L-homoserine + Thiosulfate + Thioredoxin + H+ <=> L-Homocysteine + Sulfite + Thioredoxin disulfide + Acetate (R02026). Catalysed by cystathionine gamma-synthase: DND132_2141; O-acetylhomoserine (thiol)-lyase: DND132_0340.
O-Acetyl-L-homoserine => L-Cystathionine. O-Acetyl-L-homoserine + L-Cysteine <=> L-Cystathionine + Acetate (R03217, EC 2.5.1.48). Catalysed by cystathionine gamma-synthase: DND132_2141.
O-Succinyl-L-homoserine => 2-Oxobutanoate. O-Succinyl-L-homoserine + H2O <=> 2-Oxobutanoate + Succinate + Ammonia (R00999, EC 2.5.1.48). Catalysed by cystathionine gamma-synthase: DND132_2141.
2-Oxobutanoate <=> (S)-2-Aminobutanoate. (S)-2-Aminobutanoate + 2-Oxoglutarate <=> 2-Oxobutanoate + L-Glutamate (R10991, EC 2.6.1.42). Catalysed by branched-chain amino acid aminotransferase: DND132_0580, DND132_0714.
O-Succinyl-L-homoserine => L-Homocysteine. O-Succinyl-L-homoserine + Hydrogen sulfide <=> L-Homocysteine + Succinate (R01288, EC 2.5.1.48). Catalysed by cystathionine gamma-synthase: DND132_2141.
3-Sulfino-L-alanine => 3-Sulfinylpyruvate. 3-Sulfino-L-alanine + 2-Oxoglutarate <=> 3-Sulfinylpyruvate + L-Glutamate (R02619, EC 2.6.1.1). Catalysed by aspartate aminotransferase: DND132_1729.
L-Cysteine <=> Mercaptopyruvate. L-Cysteine + 2-Oxoglutarate <=> Mercaptopyruvate + Glutamate (R00896, EC 2.6.1.1). Catalysed by aspartate aminotransferase: DND132_1729.
L-Cysteate <=> 3-Sulfopyruvate. L-Cysteate + 2-Oxoglutarate <=> 3-Sulfopyruvate + L-Glutamate (R02433, EC 2.6.1.1). Catalysed by aspartate aminotransferase: DND132_1729.
L-Serine => Dehydroalanine. L-Serine <=> Dehydroalanine + H2O (R00590, EC 4.3.1.17). Catalysed by L-serine dehydratase: DND132_0160.
3-Phosphonooxypyruvate <=> 3-Phospho-D-glycerate. 3-Phospho-D-glycerate + NAD+ <=> 3-Phosphonooxypyruvate + NADH + H+ (R01513, EC 1.1.1.95). Catalysed by D-3-phosphoglycerate dehydrogenase / 2-oxoglutarate reductase: DND132_1114.
O-Phospho-L-serine => L-Cysteine. O-Phospho-L-serine + Hydrogen sulfide <=> L-Cysteine + Orthophosphate (R07274, EC 2.5.1.47). Catalysed by cysteine synthase: DND132_0391, DND132_1351.

[Modules complete in this genome]
Cysteine biosynthesis, serine => cysteine (M00021)
